Asparagine biosynthesis in Aequorivita sublithincola DSM 14238

Genome GCF_000265385.1 (Bacteroidota); 1 of 2 orthologous groups present.

- AsnB, Asparagine synthetase B (glutamine-hydrolyzing) (COG0367; EC 6.3.5.4): AEQSU_RS05950 (WP_014781957.1, 626 aa), AEQSU_RS11090 (WP_014782957.1, 462 aa), AEQSU_RS12845 (WP_014783300.1, 565 aa), AEQSU_RS14410 (WP_014783606.1, 620 aa)
Not found in this genome: AsnA (COG2502)
